IMP biosynthesis via salvage pathway in Pteropus vampyrus

Class: Purine metabolism. Proteins placed by automatic annotation (unreviewed entries).

Sub-pathway: IMP from AMP
Step 1 of 1: AMP deaminase (EC 3.5.4.6). Genes: AMPD1 (A0A6P3QKZ9), AMPD3 (A0A6P6BQJ5)
  AMP + H2O + H(+) = IMP + NH4(+) [RHEA:14777]

Sub-pathway: IMP from hypoxanthine
Step 1 of 1: hypoxanthine phosphoribosyltransferase (EC 2.4.2.8). Genes: PRTFDC1 (A0A6P3QRR2)
  IMP + diphosphate = hypoxanthine + 5-phospho-alpha-D-ribose 1-diphosphate [RHEA:17973]
Step 1 of 1: hypoxanthine phosphoribosyltransferase (EC 2.4.2.8). Genes: HPRT1 (A0A6P6C171)
  GMP + diphosphate = guanine + 5-phospho-alpha-D-ribose 1-diphosphate [RHEA:25424]
  IMP + diphosphate = hypoxanthine + 5-phospho-alpha-D-ribose 1-diphosphate [RHEA:17973]

Not placed at a step:
Other members. Genes: AMPD2 (A0A6P3QMM2)
